Organism: Citrus sinensis
Source: SweetorangeCyc enzyme list, placed on PMN pathways by enzyme name (computationally predicted pathway/genome database)

Reactions in order:
1. acetyl-CoA + H2O + oxaloacetate => citrate + coenzyme A + H+ (EC 2.3.3.3, 2.3.3.16, 2.3.3.1)
   enzyme: citrate synthase, encoded by ORANGE1.1G012107M.G, ORANGE1.1G010304M.G
   follows step 6
2. citrate <=> cis-aconitate + H2O (EC 4.2.1.3)
   enzyme: aconitase, encoded by ORANGE1.1G001863M.G, ORANGE1.1G001917M.G, ORANGE1.1G002610M.G
3. cis-aconitate + H2O <=> D-threo-isocitrate (EC 4.2.1.3)
   enzyme: aconitase, encoded by ORANGE1.1G001863M.G, ORANGE1.1G001917M.G, ORANGE1.1G002610M.G
4. D-threo-isocitrate => glyoxylate + succinate (EC 4.1.3.1)
   enzyme: isocitrate lyase, encoded by ORANGE1.1G042063M.G
5. acetyl-CoA + H2O + glyoxylate => H+ + (S)-malate + coenzyme A (EC 2.3.3.9)
   enzyme: malate synthase A, encoded by ORANGE1.1G039676M.G
6. (S)-malate + NAD+ <=> oxaloacetate + NADH + H+ (EC 1.1.1.37)
   enzyme: malate dehydrogenase, encoded by ORANGE1.1G016424M.G, ORANGE1.1G018265M.G, ORANGE1.1G017740M.G, ORANGE1.1G007112M.G, ORANGE1.1G018314M.G, ORANGE1.1G015131M.G, ORANGE1.1G022546M.G, ORANGE1.1G013466M.G, ORANGE1.1G007703M.G, ORANGE1.1G006454M.G, ORANGE1.1G020022M.G

Genes (18): ORANGE1.1G012107M.G, ORANGE1.1G010304M.G, ORANGE1.1G001863M.G, ORANGE1.1G001917M.G, ORANGE1.1G002610M.G, ORANGE1.1G042063M.G, ORANGE1.1G039676M.G, ORANGE1.1G016424M.G, ORANGE1.1G018265M.G, ORANGE1.1G017740M.G, ORANGE1.1G007112M.G, ORANGE1.1G018314M.G, ORANGE1.1G015131M.G, ORANGE1.1G022546M.G, ORANGE1.1G013466M.G, ORANGE1.1G007703M.G, ORANGE1.1G006454M.G, ORANGE1.1G020022M.G

This is the pathway glyoxylate cycle

Identifier: GLYOXYLATE-BYPASS
Synonyms: glyoxylate bypass; glyoxylate shunt
Pathway class: Generation of Precursor Metabolites and Energy
Part of: superpathway of glyoxylate cycle and fatty acid degradation
Linked pathways: acetyl-CoA -> pyruvate decarboxylation to acetyl CoA; succinate -> Biosynthesis
Evidence in the reference record: experimental

Summary (from the reference record of this pathway):
General Information: The glyoxylate cycle is involved primarily in the conversion of lipids into carbohydrates, which occurs in germinating oil seeds (for an overview, see superpathway of glyoxylate cycle and fatty acid degradation). This pathway is essentially a modified version of the TCA cycle (see TCA cycle II (plants and fungi)) that bypasses those steps in the cycle that lead to a loss of CO2. This pathway uses a two-step bypass (compared to the TCA cycle), which converts D-isocitrate to form succinate and (S)-malate via the formation of glyoxylate. The two enzymes responsible for this bypass are isocitrate lyase (EC 4.1.3.1) and malate synthase (EC 2.3.3.9).
